# Protein modification > phosphorylation > TKL protein kinase superfamily > LRR-VI protein kinase families

Organism: Tarenaya hassleriana
Source: MapMan bin assignment (PLAZA 5.0)

Protein modification > phosphorylation > TKL protein kinase superfamily > LRR-VI protein kinase families > protein kinase (LRR-VI-1) (5):
THA.LOC104798950, THA.LOC104801787, THA.LOC104802379, THA.LOC104802879, THA.LOC104820788

Protein modification > phosphorylation > TKL protein kinase superfamily > LRR-VI protein kinase families > protein kinase (LRR-VI-2) (7):
- THA.LOC104806157
- THA.LOC104809385
- THA.LOC104810698
- THA.LOC104811464
- THA.LOC104812876
- THA.LOC104823581
- THA.LOC104824332

Identifier: 18.4.1.6
Parent bin: Protein modification > phosphorylation > TKL protein kinase superfamily
Child terms with annotated genes: Protein modification > phosphorylation > TKL protein kinase superfamily > LRR-VI protein kinase families > protein kinase (LRR-VI-1) (5); Protein modification > phosphorylation > TKL protein kinase superfamily > LRR-VI protein kinase families > protein kinase (LRR-VI-2) (7)
